Pathway: RNA polymerase - Phalacrocorax aristotelis (European shag)
KEGG pathway parx03020
Organism: Phalacrocorax aristotelis (European shag) (Eukaryotes > Animals > Birds > other Neoaves)
Projected from a reference pathway through KEGG orthologs, so not all of it need apply to this organism.
Only part of this genome's gene assignments is listed here.
Class: Genetic Information Processing > Transcription

Genes
* POLR1A (142056745): DNA-directed RNA polymerase I subunit RPA1 [K02999; EC 2.7.7.6]
* POLR1B (142055095): DNA-directed RNA polymerase I subunit RPA2 [K03002; EC 2.7.7.6]
* POLR1F (142052627): DNA-directed RNA polymerase I subunit RPA43 [K03004]
* POLR1E (142050196): DNA-directed RNA polymerase I subunit RPA49 [K03005]
* POLR2A (142051492): DNA-directed RNA polymerase II subunit RPB1 [K03006; EC 2.7.7.6]
* POLR2L (142057786): DNA-directed RNA polymerases I, II, and III subunit RPABC5 [K03007]
* POLR2J (142066130): DNA-directed RNA polymerase II subunit RPB11 [K03008]
* POLR2K (142053618): DNA-directed RNA polymerases I, II, and III subunit RPABC4 [K03009]
* POLR2B (142056300): DNA-directed RNA polymerase II subunit RPB2 [K03010; EC 2.7.7.6]
* POLR2C (142061211): DNA-directed RNA polymerase II subunit RPB3 [K03011]
* POLR2E (142049544): DNA-directed RNA polymerases I, II, and III subunit RPABC1 [K03013]
* POLR2F (142049386): DNA-directed RNA polymerases I, II, and III subunit RPABC2 [K03014]
* POLR2H (142059896): DNA-directed RNA polymerases I, II, and III subunit RPABC3 [K03016]
* POLR3K (142062924): DNA-directed RNA polymerase III subunit RPC11 [K03019]
* 142063044: DNA-directed RNA polymerases I and III subunit RPAC2 [K03020]
* POLR3B (142048496): DNA-directed RNA polymerase III subunit RPC2 [K03021; EC 2.7.7.6]
* POLR3H (142049990): DNA-directed RNA polymerase III subunit RPC8 [K03022]
* POLR3F (142055122): DNA-directed RNA polymerase III subunit RPC6 [K03025]
* POLR1C (142055365): DNA-directed RNA polymerases I and III subunit RPAC1 [K03027]
* POLR3E (142062544): DNA-directed RNA polymerase III subunit RPC5 [K14721]
* CRCP (142066003): DNA-directed RNA polymerase III subunit RPC9 [K25304]
